# Base excision repair - Candidatus Kinetoplastidibacterium crithidiae TCC036E
KEGG pathway kct03410
Organism: Candidatus Kinetoplastidibacterium crithidiae TCC036E (Prokaryotes > Bacteria > Betaproteobacteria > Kinetoplastidibacterium)
The steps and any description are KEGG's general ones. This genome's genes are matched to them by orthology.
Class: Genetic Information Processing > Replication and repair

Base excision repair (BER) is the predominant DNA damage repair pathway for the processing of small base lesions, derived from oxidation and alkylation damages. BER is normally defined as DNA repair initiated by lesion-specific DNA glycosylases and completed by either of the two sub-pathways: short-patch BER where only one nucleotide is replaced and long-patch BER where 2-13 nucleotides are replaced. Each sub-pathway of BER relies on the formation of protein complexes that assemble at the site of the DNA lesion and facilitate repair in a coordinated fashion. This process of complex formation appears to provide an increase in specificity and efficiency to the BER pathway, thereby facilitating the maintenance of genome integrity by preventing the accumulation of highly toxic repair intermediates.

Genes
- CDEE_0777: endonuclease III [K10773; EC 3.2.2.-, 4.2.99.18]
- CDEE_0115: uracil-DNA glycosylase [K03648; EC 3.2.2.27]
- CDEE_0320: formamidopyrimidine-DNA glycosylase [K10563; EC 3.2.2.23, 4.2.99.18]
- CDEE_0397: DNA-3-methyladenine glycosylase II [K01247; EC 3.2.2.21]
- CDEE_0787: DNA polymerase bacteriophage-type [K21929; EC 3.2.2.27]
- CDEE_0113: exodeoxyribonuclease III [K01142; EC 3.1.11.2]
- CDEE_0531: exodeoxyribonuclease III [K01142; EC 3.1.11.2]
- CDEE_0687: DNA polymerase I [K02335; EC 2.7.7.7]
- CDEE_0560: single-stranded-DNA-specific exonuclease [K07462; EC 3.1.-.-]
- CDEE_0782: DNA ligase (NAD+) [K01972; EC 6.5.1.2]
